EMBL GEMs Bradyrhizobium erythrophlei GAS478: Propanoate metabolism
Organism: Bradyrhizobium erythrophlei GAS478
3 reactions and 8 genes.
The model file names no subsystems; reactions are grouped by the subsystem or pathway that their identifiers have in BiGG, VMH, KEGG or MetaCyc, so a group may be only a fragment of its pathway.

1. Acetyl-CoA synthase (propionate) (ACS2), EC 6.2.1.17
   ATP + CoA + Propionate (n-C3:0) -> AMP + Propanoyl-CoA + Diphosphate  (cytosol)
   Genes: WP_074271081.1 or WP_074273291.1 or WP_074273885.1 or WP_074277483.1

2. Propionyl-CoA carboxylase (PPCOAC), EC 6.4.1.3
   ATP + Bicarbonate + Propanoyl-CoA -> ADP + H+ + (S)-Methylmalonyl-CoA + Phosphate  (cytosol)
   Genes: WP_074277495.1 or (WP_074271591.1 and WP_074279998.1)

3. (S)-Methylmalonate semialdehyde:NAD+ oxidoreductase (CoA-propanoylating) (MMTSAO), EC 1.2.1.27
   CoA + NAD+ + (S)-Methylmalonate semialdehyde -> CO2 + NADH + Propanoyl-CoA  (cytosol)
   Genes: WP_074279486.1